A KEGG organism pathway
Organism: Borrelia hermsii DAH (Prokaryotes > Bacteria > Spirochaetota > Borrelia)
Projected from a reference pathway through KEGG orthologs, so not all of it need apply to this organism.

Reactions
Hexadecanoic acid => Palmitoyl-CoA. ATP + Hexadecanoic acid + CoA <=> AMP + Palmitoyl-CoA + Diphosphate (R01280, EC 6.2.1.3). Catalysed by long-chain-fatty-acid---CoA ligase: BH0593, BH0137.
Long-chain fatty acid => Long-chain acyl-CoA. ATP + Long-chain fatty acid + CoA <=> AMP + Diphosphate + Long-chain acyl-CoA (R00390, EC 6.2.1.3). Catalysed by long-chain-fatty-acid---CoA ligase: BH0593, BH0137.

Other genes on the map
BH0704: acyl carrier protein [K02078]

Name of this pathway: Fatty acid biosynthesis - Borrelia hermsii DAH
KEGG pathway bhr00061
Class: Metabolism > Lipid metabolism

Modules complete in this genome
beta-Oxidation, acyl-CoA synthesis (M00086)
